Nucleotide Salvage Pathway in Helicobacter jaachi MIT 09 6949
Subsystem of EMBL GEMs Helicobacter jaachi MIT 09 6949, a genome-scale metabolic model of Helicobacter jaachi MIT 09 6949. It holds 40 reactions and 16 genes.
The model file names no subsystems; reactions are grouped by the subsystem or pathway that their identifiers have in BiGG, VMH, KEGG or MetaCyc, so a group may be only a fragment of its pathway.

1. Adenylate kinase (ADK1), EC 2.7.4.3
   AMP + ATP <-> 2 ADP  (cytosol)
   Genes: WP_034355047.1

2. Ap4A synthetase (AP4AS), EC 2.7.7
   2 ATP + H+ -> P1,P4-Bis(5'-adenosyl) tetraphosphate + Diphosphate  (cytosol)
   Genes: WP_034354310.1

3. Ap4A hydrolase (AP4AH), EC 3.6.1.41
   P1,P4-Bis(5'-adenosyl) tetraphosphate + H2O -> 2 ADP + 2 H+  (cytosol)

4. ATP amine hydrolysis (spontaneous) (ATPHs), EC 3.5.4.18
   ATP + H+ + H2O -> ITP + Ammonium  (cytosol)
   Genes: none (spontaneous)

5. Nucleoside triphosphate pyrophosphorylase (itp) (NTPP9), EC 3.6.1.8
   H2O + ITP -> H+ + IMP + Diphosphate  (cytosol)
   Genes: WP_034353041.1

6. Deoxyadenylate kinase (DADK), EC 2.7.4.3
   ATP + DAMP <-> ADP + DADP  (cytosol)
   Genes: WP_034355047.1 or WP_069723521.1

7. Nucleoside-diphosphate kinase (ATP:dADP) (NDPK8), EC 2.7.4.6
   ATP + DADP <-> ADP + DATP  (cytosol)
   Genes: WP_034354654.1

8. Deoxyguanylate kinase (dGMP:ATP) (DGK1), EC 2.7.4.8
   ATP + DGMP <-> ADP + DGDP  (cytosol)
   Genes: WP_034354418.1

9. Nucleoside-diphosphate kinase (ATP:dGDP) (NDPK5), EC 2.7.4.6
   ATP + DGDP <-> ADP + DGTP  (cytosol)
   Genes: WP_034354654.1

10. GTP diphosphohydrolase (GTPH1), EC 3.6.1.5
   GTP + 2 H2O -> GMP + 2 H+ + 2 Phosphate  (cytosol)
   Genes: WP_034354123.1

11. Guanylate kinase (GMP:ATP) (GK1), EC 2.7.4.8
   ATP + GMP <-> ADP + GDP  (cytosol)
   Genes: WP_034354418.1

12. GTP amine hydrolysis (spontaneous) (GTPHs)
   GTP + H+ + H2O -> Ammonium + XTP  (cytosol)
   Genes: none (spontaneous)

13. Nucleoside triphosphate pyrophosphorylase (xtp) (NTPP11), EC 3.6.1.66
   H2O + XTP -> H+ + Diphosphate + Xanthosine 5'-phosphate  (cytosol)
   Genes: WP_034353041.1

14. Nucleoside-diphosphate kinase (ATP:GDP) (NDPK1), EC 2.7.4.6
   ATP + GDP <-> ADP + GTP  (cytosol)
   Genes: WP_034354654.1

15. Nucleoside-diphosphate kinase (ATP:UDP) (NDPK2), EC 2.7.4.6
   ATP + UDP <-> ADP + UTP  (cytosol)
   Genes: WP_034354654.1

16. Nucleoside-diphosphate kinase (ATP:CDP) (NDPK3), EC 2.7.4.6
   ATP + CDP <-> ADP + CTP  (cytosol)
   Genes: WP_034354654.1

17. Nicotinate-nucleotide adenylyltransferase (NNATr), EC 2.7.7.18
   ATP + H+ + Nicotinate D-ribonucleotide <-> Deamino-NAD+ + Diphosphate  (cytosol)
   Genes: WP_034356720.1

18. 5'-nucleotidase (dGMP) (NTD8), EC 3.1.3.89
   DGMP + H2O -> Deoxyguanosine + Phosphate  (cytosol)

19. Purine-nucleoside phosphorylase (Deoxyguanosine) (PUNP4), EC 2.4.2.4
   Deoxyguanosine + Phosphate <-> 2-Deoxy-D-ribose 1-phosphate + Guanine  (cytosol)

20. Purine-nucleoside phosphorylase (Deoxyadenosine) (PUNP2), EC 2.4.2.1
   Deoxyadenosine + Phosphate <-> 2-Deoxy-D-ribose 1-phosphate + Adenine  (cytosol)

21. Adenine phosphoribosyltransferase (ADPT), EC 2.4.2.8
   Adenine + 5-Phospho-alpha-D-ribose 1-diphosphate -> AMP + Diphosphate  (cytosol)
   Genes: WP_034354552.1

22. Pyruvate kinase(2) (PYK2), EC 2.7.1.40
   H+ + Phosphoenolpyruvate + UDP -> Pyruvate + UTP  (cytosol)

23. Ribonucleoside-diphosphate reductase (ADP) (RNDR1), EC 1.17.4.1
   ADP + Reduced thioredoxin -> DADP + H2O + Oxidized thioredoxin  (cytosol)
   Genes: WP_034352350.1 and WP_034354940.1

24. Ribonucleoside-diphosphate reductase (GDP) (RNDR2), EC 1.17.4.1
   GDP + Reduced thioredoxin -> DGDP + H2O + Oxidized thioredoxin  (cytosol)
   Genes: WP_034352350.1 and WP_034354940.1

25. Ribonucleoside-diphosphate reductase (CDP) (RNDR3), EC 1.17.4.1
   CDP + Reduced thioredoxin -> DCDP + H2O + Oxidized thioredoxin  (cytosol)
   Genes: WP_034352350.1 and WP_034354940.1

26. Nucleoside-diphosphate kinase (ATP:dCDP) (NDPK7), EC 2.7.4.6
   ATP + DCDP <-> ADP + DCTP  (cytosol)
   Genes: WP_034354654.1

27. DCTP deaminase (DCTPD), EC 3.5.4.13
   DCTP + H+ + H2O -> DUTP + Ammonium  (cytosol)
   Genes: WP_034355407.1

28. DUTP diphosphatase (DUTPDP), EC 3.6.1.23
   DUTP + H2O -> DUMP + H+ + Diphosphate  (cytosol)
   Genes: WP_034356342.1

29. 5'-nucleotidase (dUMP) (NTD1), EC 3.1.3.89
   DUMP + H2O -> Deoxyuridine + Phosphate  (cytosol)
   Genes: WP_034353941.1

30. Deoxyuridine kinase (ATP:Deoxyuridine) (DURIK1), EC 2.7.1.21
   ATP + Deoxyuridine -> ADP + DUMP + H+  (cytosol)

31. Uridylate kinase (dUMP) (URIDK2r), EC 2.7.4.9
   ATP + DUMP <-> ADP + DUDP  (cytosol)
   Genes: WP_034354884.1

32. Nucleoside-diphosphate kinase (ATP:dUDP) (NDPK6), EC 2.7.4.6
   ATP + DUDP <-> ADP + DUTP  (cytosol)
   Genes: WP_034354654.1

33. Ribonucleoside-diphosphate reductase (UDP) (RNDR4), EC 1.17.4.1
   Reduced thioredoxin + UDP -> DUDP + H2O + Oxidized thioredoxin  (cytosol)
   Genes: WP_034352350.1 and WP_034354940.1

34. DTMP kinase (DTMPK), EC 2.7.4.9
   ATP + DTMP <-> ADP + DTDP  (cytosol)
   Genes: WP_034354884.1

35. Nucleoside-diphosphate kinase (ATP:dTDP) (NDPK4), EC 2.7.4.6
   ATP + DTDP <-> ADP + DTTP  (cytosol)
   Genes: WP_034354654.1

36. 5'-nucleotidase (UMP) (NTD2), EC 3.1.3.5
   H2O + UMP -> Phosphate + Uridine  (cytosol)
   Genes: WP_034353941.1

37. Uridine kinase  ATPUridine (URIK1), EC 2.7.1.48
   ATP + Uridine -> ADP + H+ + UMP  (cytosol)

38. UMP kinase (UMPK), EC 2.7.4.4
   ATP + UMP <-> ADP + UDP  (cytosol)
   Genes: WP_034354120.1

39. 5'-nucleotidase (dTMP) (NTD5), EC 3.1.3.89
   DTMP + H2O -> Phosphate + Thymidine  (cytosol)
   Genes: WP_034353941.1

40. Thymidine kinase (ATP:thymidine) (TMDK1), EC 2.7.1.21
   ATP + Thymidine -> ADP + DTMP + H+  (cytosol)
   Genes: WP_034354884.1

Genes: WP_034355047.1, WP_034354552.1, WP_034354310.1, WP_069723521.1, WP_034355407.1, WP_034354418.1, WP_034354884.1, WP_034356342.1, WP_034354123.1, WP_034354654.1, WP_034356720.1, WP_034353941.1, WP_034353041.1, WP_034352350.1, WP_034354940.1, WP_034354120.1